Gut microbiome atlas model msp_0791: Terpenoid backbone biosynthesis
Organism: unclassified Oscillibacter (metagenomic species pangenome msp_0791)
15 reactions.
The model file names no subsystems; reactions are grouped by the subsystem or pathway that their identifiers have in BiGG, VMH, KEGG or MetaCyc, so a group may be only a fragment of its pathway.

1. (R)-Mevalonate:NAD+ oxidoreductase (CoA-acetylating) (rxn01500), EC 1.1.1.88
   2 NAD + CoA + Mevalonic acid ⇌ 2 NADH + 2 H+ + HMG-CoA  (cytosol)

2. ATP:(R)-mevalonate 5-phosphotransferase (rxn01607), EC 2.7.1.36
   ATP + Mevalonic acid → ADP + 5-phosphomevalonate  (cytosol)

3. ATP:(R)-5-phosphomevalonate phosphotransferase (rxn02322), EC 2.7.4.2
   ATP + 5-phosphomevalonate ⇌ ADP + 5-diphosphomevalonate  (cytosol)

4. ATP:(R)-5-diphosphomevalonate carboxy-lyase (dehydrating) (rxn00829), EC 4.1.1.33
   ATP + 5-diphosphomevalonate → ADP + Phosphate + CO2 + Isopentenyldiphosphate  (cytosol)

5. Isopentenyl-diphosphate delta3-delta2-isomerase (rxn00830), EC 5.3.3.2
   Isopentenyldiphosphate ⇌ DMAPP  (cytosol)

6. Dimethylallyl-diphosphate:isopentenyl-diphosphate (rxn01213), EC 2.5.1.1, 2.5.1.10, 2.5.1.29
   Isopentenyldiphosphate + DMAPP → PPi + Geranyldiphosphate  (cytosol)

7. Geranyl-diphosphate:isopentenyl-diphosphate geranyltrans-transferase (rxn01466), EC 2.5.1.1, 2.5.1.10, 2.5.1.29
   Isopentenyldiphosphate + Geranyldiphosphate → PPi + Farnesyldiphosphate  (cytosol)

8. trans,trans-Farnesyl-diphosphate:isopentenyl-diphosphate (rxn01486), EC 2.5.1.29
   Isopentenyldiphosphate + Farnesyldiphosphate → PPi + Geranylgeranyl diphosphate  (cytosol)

9. decaprenyl synthase (rxn10785), EC 2.5.1.91
   7 Isopentenyldiphosphate + Farnesyldiphosphate → 7 PPi + all trans Decaprenyl diphosphate  (cytosol)

10. CTP: 2-C-Methyl-D-erythritol 4-phosphate cytidylyltransferase (rxn03907), EC 2.7.7.60
   CTP + 2-C-methyl-D-erythritol4-phosphate ⇌ PPi + 4--cytidine5-diphospho-2-C-methyl-D-erythritol  (cytosol)

11. ATP: 4-(Cytidine 5'-diphospho)-2-C-methyl-D-erythritol (rxn03908), EC 2.7.1.148
   ATP + 4--cytidine5-diphospho-2-C-methyl-D-erythritol ⇌ ADP + 2-phospho-4--cytidine5-diphospho-2-C-methyl-D-erythritol  (cytosol)

12. 2-Phospho-4-(cytidine 5'-diphospho)-2-C-methyl-D-erythritol (rxn03910), EC 4.6.1.12
   CMP + 2-C-methyl-D-erythritol2-4-cyclodiphosphate → 2-phospho-4--cytidine5-diphospho-2-C-methyl-D-erythritol  (cytosol)

13. (E)-4-hydroxy-3-methylbut-2-en-1-yl-diphosphate:oxidized ferredoxinoxidoreductase (hydrating) (rxn14070), EC 1.17.7.1
   2-C-methyl-D-erythritol2-4-cyclodiphosphate + 2 Reducedferredoxin ⇌ H2O + 1-Hydroxy-2-methyl-2-butenyl 4-diphosphate + 2 Oxidizedferredoxin  (cytosol)

14. isopentenyl-diphosphate:NAD(P)+ oxidoreductase (rxn04113), EC 1.17.1.2
   NADPH + H+ + 1-Hydroxy-2-methyl-2-butenyl 4-diphosphate → H2O + NADP + Isopentenyldiphosphate  (cytosol)

15. 1-hydroxy-2-methyl-2-(E)-butenyl 4-diphosphate reductase (dmpp) (rxn08352), EC 1.17.1.2
   NADH + H+ + 1-Hydroxy-2-methyl-2-butenyl 4-diphosphate → H2O + NAD + DMAPP  (cytosol)